# Chromatin organisation > histone modifications > histone lysine methylation/demethylation > COMPASS histone trimethylation complex > WDR5 component

Organism: Chondrus crispus
Source: MapMan bin assignment (Mercator4 X4, Ensembl Plants 39)

Genes assigned to this bin (1):
- CHC_T00003852001 (hypothetical protein)

Identifier: 12.3.3.2.3
Parent bin: Chromatin organisation > histone modifications > histone lysine methylation/demethylation > COMPASS histone trimethylation complex
